Protoporphyrin-IX biosynthesis in Sphingomonas turrisvirgatae

Class: Porphyrin-containing compound metabolism. Proteins placed by automatic annotation (unreviewed entries).

Sub-pathway: 5-aminolevulinate from glycine
Step 1 of 1: 5-aminolevulinate synthase (EC 2.3.1.37). Genes: BFL28_07845 (A0A1E3LT41)
  succinyl-CoA + glycine + H(+) = 5-aminolevulinate + CO2 + CoA [RHEA:12921]

Sub-pathway: coproporphyrinogen-III from 5-aminolevulinate
Step 1 of 4: porphobilinogen synthase (EC 4.2.1.24). Genes: BFL28_07470 (A0A1E3LR68)
  2 5-aminolevulinate = porphobilinogen + 2 H2O + H(+) [RHEA:24064]
Step 2 of 4: hydroxymethylbilane synthase (EC 2.5.1.61). Genes: hemC (BFL28_07540, A0A1E3LQA4)
  4 porphobilinogen + H2O = hydroxymethylbilane + 4 NH4(+) [RHEA:13185]
Step 4 of 4: uroporphyrinogen decarboxylase (EC 4.1.1.37). Genes: hemE (BFL28_07700, A0A1E3LQD6)
  uroporphyrinogen III + 4 H(+) = coproporphyrinogen III + 4 CO2 [RHEA:19865]

Sub-pathway: protoporphyrinogen-IX from coproporphyrinogen-III (AdoMet route)
Step 1 of 1: coproporphyrinogen dehydrogenase (EC 1.3.98.3). Genes: BFL28_16265 (A0A1E3LW46)
  coproporphyrinogen III + 2 S-adenosyl-L-methionine = protoporphyrinogen IX + 2 5'-deoxyadenosine + 2 L-methionine + 2 CO2 [RHEA:15425]

Sub-pathway: protoporphyrin-IX from protoporphyrinogen-IX
Step 1 of 1. Genes: BFL28_07705 (A0A1E3LQG9)
  protoporphyrinogen IX + 3 A = protoporphyrin IX + 3 AH2 [RHEA:62000]
